# orange1.1g046523m.g targets

Organism: Citrus sinensis
Source: PlantRegMap
Method: promoter scan with the factor's binding motif, no further support

Genes with the motif in their promoter (371):
orange1.1g000038m.g, orange1.1g000115m.g, orange1.1g000452m.g, orange1.1g000555m.g, orange1.1g000659m.g, orange1.1g000687m.g, orange1.1g000853m.g, orange1.1g000880m.g, orange1.1g000999m.g, orange1.1g001082m.g, orange1.1g001466m.g, orange1.1g001522m.g, orange1.1g001566m.g, orange1.1g001684m.g, orange1.1g001738m.g, orange1.1g001782m.g, orange1.1g001794m.g, orange1.1g001876m.g, orange1.1g002071m.g, orange1.1g002278m.g, orange1.1g002380m.g, orange1.1g002746m.g, orange1.1g003272m.g, orange1.1g003281m.g, orange1.1g003721m.g,
orange1.1g003751m.g, orange1.1g003864m.g, orange1.1g004037m.g, orange1.1g004364m.g, orange1.1g004505m.g, orange1.1g004636m.g, orange1.1g005156m.g, orange1.1g005195m.g, orange1.1g005548m.g, orange1.1g005558m.g, orange1.1g006114m.g, orange1.1g006333m.g, orange1.1g006427m.g, orange1.1g006645m.g, orange1.1g006700m.g, orange1.1g006932m.g, orange1.1g007240m.g, orange1.1g007273m.g, orange1.1g007320m.g, orange1.1g007407m.g, orange1.1g007517m.g, orange1.1g007864m.g, orange1.1g008067m.g, orange1.1g008645m.g, orange1.1g008840m.g,
orange1.1g009388m.g, orange1.1g009761m.g, orange1.1g009773m.g, orange1.1g010086m.g, orange1.1g010233m.g, orange1.1g010848m.g, orange1.1g011530m.g, orange1.1g011659m.g, orange1.1g011679m.g, orange1.1g011702m.g, orange1.1g011935m.g, orange1.1g012118m.g, orange1.1g012209m.g, orange1.1g012335m.g, orange1.1g012652m.g, orange1.1g012663m.g, orange1.1g013128m.g, orange1.1g013389m.g, orange1.1g014007m.g, orange1.1g014092m.g, orange1.1g014130m.g, orange1.1g014371m.g, orange1.1g014565m.g, orange1.1g014721m.g, orange1.1g014728m.g,
orange1.1g015036m.g, orange1.1g015227m.g, orange1.1g015428m.g, orange1.1g015435m.g, orange1.1g015693m.g, orange1.1g015767m.g, orange1.1g015775m.g, orange1.1g015983m.g, orange1.1g015994m.g, orange1.1g016111m.g, orange1.1g016305m.g, orange1.1g016643m.g, orange1.1g016767m.g, orange1.1g017024m.g, orange1.1g017269m.g, orange1.1g017370m.g, orange1.1g017863m.g, orange1.1g018201m.g, orange1.1g018267m.g, orange1.1g018426m.g, orange1.1g018685m.g, orange1.1g018768m.g, orange1.1g018804m.g, orange1.1g018821m.g, orange1.1g019002m.g,
orange1.1g019223m.g, orange1.1g019390m.g, orange1.1g019433m.g, orange1.1g019533m.g, orange1.1g020151m.g, orange1.1g020671m.g, orange1.1g020748m.g, orange1.1g020841m.g, orange1.1g021001m.g, orange1.1g021164m.g, orange1.1g021420m.g, orange1.1g021592m.g, orange1.1g021626m.g, orange1.1g021635m.g, orange1.1g021710m.g, orange1.1g021771m.g, orange1.1g022743m.g, orange1.1g022829m.g, orange1.1g023192m.g, orange1.1g023266m.g, orange1.1g023278m.g, orange1.1g023287m.g, orange1.1g023360m.g, orange1.1g023423m.g, orange1.1g023959m.g,
orange1.1g024174m.g, orange1.1g024192m.g, orange1.1g024243m.g, orange1.1g024317m.g, orange1.1g024721m.g, orange1.1g024884m.g, orange1.1g024934m.g, orange1.1g025003m.g, orange1.1g025027m.g, orange1.1g025224m.g, orange1.1g025225m.g, orange1.1g025880m.g, orange1.1g026172m.g, orange1.1g026345m.g, orange1.1g026471m.g, orange1.1g026790m.g, orange1.1g026791m.g, orange1.1g026973m.g, orange1.1g027017m.g, orange1.1g027585m.g, orange1.1g027720m.g, orange1.1g028063m.g, orange1.1g028213m.g, orange1.1g028419m.g, orange1.1g028803m.g,
orange1.1g028809m.g, orange1.1g029171m.g, orange1.1g029177m.g, orange1.1g029256m.g, orange1.1g029369m.g, orange1.1g029869m.g, orange1.1g030404m.g, orange1.1g030421m.g, orange1.1g031118m.g, orange1.1g031133m.g, orange1.1g031176m.g, orange1.1g031299m.g, orange1.1g031377m.g, orange1.1g031379m.g, orange1.1g031397m.g, orange1.1g031464m.g, orange1.1g031585m.g, orange1.1g031728m.g, orange1.1g031839m.g, orange1.1g031935m.g, orange1.1g032070m.g, orange1.1g032228m.g, orange1.1g032429m.g, orange1.1g032555m.g, orange1.1g032756m.g,
orange1.1g032914m.g, orange1.1g033106m.g, orange1.1g033135m.g, orange1.1g033259m.g, orange1.1g033307m.g, orange1.1g033425m.g, orange1.1g033509m.g, orange1.1g033512m.g, orange1.1g033587m.g, orange1.1g033725m.g, orange1.1g033770m.g, orange1.1g033785m.g, orange1.1g033873m.g, orange1.1g034082m.g, orange1.1g034379m.g, orange1.1g034561m.g, orange1.1g035036m.g, orange1.1g035372m.g, orange1.1g035514m.g, orange1.1g035633m.g, orange1.1g035787m.g, orange1.1g035813m.g, orange1.1g035814m.g, orange1.1g035876m.g, orange1.1g035984m.g,
orange1.1g036075m.g, orange1.1g036085m.g, orange1.1g036136m.g, orange1.1g036298m.g, orange1.1g036345m.g, orange1.1g036631m.g, orange1.1g036775m.g, orange1.1g036873m.g, orange1.1g036973m.g, orange1.1g036976m.g, orange1.1g037051m.g, orange1.1g037065m.g, orange1.1g037066m.g, orange1.1g037071m.g, orange1.1g037152m.g, orange1.1g037190m.g, orange1.1g037309m.g, orange1.1g037503m.g, orange1.1g037547m.g, orange1.1g037578m.g, orange1.1g037843m.g, orange1.1g037967m.g, orange1.1g038085m.g, orange1.1g038143m.g, orange1.1g038157m.g,
orange1.1g038254m.g, orange1.1g038316m.g, orange1.1g038450m.g, orange1.1g038498m.g, orange1.1g038530m.g, orange1.1g038588m.g, orange1.1g038609m.g, orange1.1g038643m.g, orange1.1g038727m.g, orange1.1g038815m.g, orange1.1g038876m.g, orange1.1g038945m.g, orange1.1g038949m.g, orange1.1g038965m.g, orange1.1g039128m.g, orange1.1g039188m.g, orange1.1g039445m.g, orange1.1g039551m.g, orange1.1g039589m.g, orange1.1g039694m.g, orange1.1g039754m.g, orange1.1g039804m.g, orange1.1g039945m.g, orange1.1g040030m.g, orange1.1g040099m.g,
orange1.1g040138m.g, orange1.1g040159m.g, orange1.1g040206m.g, orange1.1g040287m.g, orange1.1g040288m.g, orange1.1g040327m.g, orange1.1g040350m.g, orange1.1g040368m.g, orange1.1g040426m.g, orange1.1g040489m.g, orange1.1g040521m.g, orange1.1g040585m.g, orange1.1g040599m.g, orange1.1g040632m.g, orange1.1g040893m.g, orange1.1g041165m.g, orange1.1g041252m.g, orange1.1g041333m.g, orange1.1g041340m.g, orange1.1g041371m.g, orange1.1g041482m.g, orange1.1g041518m.g, orange1.1g041637m.g, orange1.1g041680m.g, orange1.1g041697m.g,
orange1.1g041834m.g, orange1.1g041883m.g, orange1.1g041898m.g, orange1.1g041899m.g, orange1.1g041922m.g, orange1.1g041937m.g, orange1.1g041991m.g, orange1.1g042000m.g, orange1.1g042229m.g, orange1.1g042257m.g, orange1.1g042290m.g, orange1.1g042331m.g, orange1.1g042333m.g, orange1.1g042489m.g, orange1.1g042578m.g, orange1.1g042657m.g, orange1.1g042837m.g, orange1.1g042950m.g, orange1.1g042992m.g, orange1.1g043031m.g, orange1.1g043074m.g, orange1.1g043106m.g, orange1.1g043223m.g, orange1.1g043323m.g, orange1.1g043552m.g,
orange1.1g043903m.g, orange1.1g043955m.g, orange1.1g043957m.g, orange1.1g044066m.g, orange1.1g044070m.g, orange1.1g044089m.g, orange1.1g044107m.g, orange1.1g044181m.g, orange1.1g044309m.g, orange1.1g044485m.g, orange1.1g044489m.g, orange1.1g044533m.g, orange1.1g044614m.g, orange1.1g044648m.g, orange1.1g044780m.g, orange1.1g044801m.g, orange1.1g044874m.g, orange1.1g044952m.g, orange1.1g044996m.g, orange1.1g045230m.g, orange1.1g045296m.g, orange1.1g045360m.g, orange1.1g045475m.g, orange1.1g045560m.g, orange1.1g045641m.g,
orange1.1g045736m.g, orange1.1g045784m.g, orange1.1g045866m.g, orange1.1g045973m.g, orange1.1g046003m.g, orange1.1g046123m.g, orange1.1g046317m.g, orange1.1g046321m.g, orange1.1g046340m.g, orange1.1g046390m.g, orange1.1g046651m.g, orange1.1g046689m.g, orange1.1g046702m.g, orange1.1g046725m.g, orange1.1g046808m.g, orange1.1g046942m.g, orange1.1g047020m.g, orange1.1g047073m.g, orange1.1g047123m.g, orange1.1g047163m.g, orange1.1g047192m.g, orange1.1g047239m.g, orange1.1g047538m.g, orange1.1g047591m.g, orange1.1g047598m.g,
orange1.1g047792m.g, orange1.1g047886m.g, orange1.1g047909m.g, orange1.1g047910m.g, orange1.1g048036m.g, orange1.1g048061m.g, orange1.1g048085m.g, orange1.1g048087m.g, orange1.1g048108m.g, orange1.1g048139m.g, orange1.1g048210m.g, orange1.1g048287m.g, orange1.1g048385m.g, orange1.1g048419m.g, orange1.1g048458m.g, orange1.1g048582m.g, orange1.1g048640m.g, orange1.1g048681m.g, orange1.1g048693m.g, orange1.1g048701m.g, orange1.1g048785m.g
